Organism: Prunella fulvescens. Proteins placed by automatic annotation (unreviewed entries).

Member: gluconokinase (EC 2.7.1.12). Genes: Idnk (PRUFUL_R02707, A0A7L2ZUZ1)
  D-gluconate + ATP = 6-phospho-D-gluconate + ADP + H(+) [RHEA:19433]

Pathway: D-gluconate degradation (carbohydrate acid metabolism) in Prunella fulvescens.
